Phytohormone action > cytokinin > biosynthesis
Lotus japonicus, MapMan bin assignment (MapMan store resource 543)

Identifier: 11.4.1
Parent bin: Phytohormone action > cytokinin
Child terms with annotated genes: Phytohormone action > cytokinin > biosynthesis > IP-type-cytokinin synthase (IPT) (4); Phytohormone action > cytokinin > biosynthesis > zeatin-type-cytokinin synthase (CYP735A) (1); Phytohormone action > cytokinin > biosynthesis > cytokinin phosphoribohydrolase (LOG) (9)

Phytohormone action > cytokinin > biosynthesis > IP-type-cytokinin synthase (IPT) (4):
lotjagi4g1v0351300, lotjagi5g1v0164300, lotjagi5g1v0339400, lotjagi6g1v0298900

Phytohormone action > cytokinin > biosynthesis > zeatin-type-cytokinin synthase (CYP735A) (1):
lotjagi1g1v0550400

Phytohormone action > cytokinin > biosynthesis > cytokinin phosphoribohydrolase (LOG) (9):
- lotjagi1g1v0368200
- lotjagi1g1v0427900
- lotjagi1g1v0690800
- lotjagi1g1v0735700
- lotjagi2g1v0358500
- lotjagi3g1v0164600
- lotjagi3g1v0551100
- lotjagi5g1v0079100
- lotjagi5g1v0102900
